Pyruvate metabolism in Anaerotruncus colihominis ERR171260
Subsystem of AGORA2 Anaerotruncus colihominis ERR171260, a genome-scale metabolic model of Anaerotruncus colihominis ERR171260, version 2.01. It holds 16 reactions and 32 genes.

- Aminoacetaldehyde + H2O + NAD+ <=> Glycine + 2 H+ + NADH in the cytosol. aldehyde dehydrogenase (aminoacetaldehyde, nad[c]) (EC 1.2.1.3), encoded by ERR171260.contigs.RAST.CDS.2417 or ERR171260.contigs.RAST.CDS.2420.
- Acetate + ATP <=> Acetyl phosphate + ADP in the cytosol. acetate kinase (EC 2.7.2.1), encoded by ERR171260.contigs.RAST.CDS.2106 or ERR171260.contigs.RAST.CDS.3472.
- Acetyl-CoA + phosphate <=> Acetyl phosphate + CoA in the cytosol. phosphotransacetylase (EC 2.3.1.8), no gene assigned.
- CO2 + NADH + Succinyl-CoA => 2-Oxoglutarate + CoA + NAD+ in the cytosol. 2-Oxogluterate synthase (EC 1.2.4.2, 1.8.1.4, 2.3.1.61), encoded by ERR171260.contigs.RAST.CDS.1299.
- D-Glyceraldehyde + H+ + NADH <=> Glycerol + NAD+ in the cytosol. alcohol dehydrogenase (glycerol) (EC 1.1.1.1), encoded by ERR171260.contigs.RAST.CDS.3589 or ERR171260.contigs.RAST.CDS.833.
- butanol + NAD+ <=> Butanal + H+ + NADH in the cytosol. alcohol dehydrogenase (butanol) (EC 1.1.1.-), encoded by (ERR171260.contigs.RAST.CDS.647 or ERR171260.contigs.RAST.CDS.1090) and unknown gene.
- glycerone + Phosphoenolpyruvate => Dihydroxyacetone phosphate + Pyruvate in the cytosol. Dihydroxyacetone phosphotransferase (EC 2.7.1.121), encoded by ERR171260.contigs.RAST.CDS.2792 or (ERR171260.contigs.RAST.CDS.2791 or ERR171260.contigs.RAST.CDS.3603).
- Dihydroxyacetone phosphate => methylglyoxal + phosphate in the cytosol. Methylglyoxal Synthase (EC 4.2.3.3), encoded by ERR171260.contigs.RAST.CDS.3902.
- Reduced glutathione + methylglyoxal => (R)-S-lactoylglutathionate(1-) in the cytosol. Lactoylglutathione Lyase (EC 4.4.1.5), encoded by ERR171260.contigs.RAST.CDS.2586 or ERR171260.contigs.RAST.CDS.3665.
- H2O + (R)-S-lactoylglutathionate(1-) => Reduced glutathione + H+ + D-lactate in the cytosol. Hydroxyacylglutathione Hydrolase (EC 3.1.2.6), encoded by ERR171260.contigs.RAST.CDS.3178.
- CoA + Oxidized ferredoxin + H+ + Pyruvate => Acetyl-CoA + CO2 + Reduced ferredoxin in the cytosol. Pyruvate-flavodoxin oxidoreductase, irreversible, encoded by (ERR171260.contigs.RAST.CDS.36 or ERR171260.contigs.RAST.CDS.3994 or ERR171260.contigs.RAST.CDS.46 or ERR171260.contigs.RAST.CDS.1783) or (ERR171260.contigs.RAST.CDS.3997 or ERR171260.contigs.RAST.CDS.39) or (ERR171260.contigs.RAST.CDS.3996 or ERR171260.contigs.RAST.CDS.38) or (ERR171260.contigs.RAST.CDS.37 or ERR171260.contigs.RAST.CDS.3995) or ERR171260.contigs.RAST.CDS.1528.
- Acetyl-CoA + Carboxybiotin-carboxyl-carrier protein => Holocarboxylase (biotin covalent bound to Lys residue of apoC) + Malonyl-CoA in the cytosol. Acetyl-CoA:carbon-dioxide ligase (ADP-forming) (EC 6.4.1.2), encoded by (ERR171260.contigs.RAST.CDS.3713 or ERR171260.contigs.RAST.CDS.2829) and (ERR171260.contigs.RAST.CDS.2829 or ERR171260.contigs.RAST.CDS.3713).
- 2 Ferricytochrome c + L-lactate => 2 Ferrocytochrome C + 2 H+ + Pyruvate in the cytosol. L-Lactate dehydrogenase, irreversible, encoded by ERR171260.contigs.RAST.CDS.1321 or ERR171260.contigs.RAST.CDS.384.
- L-lactate + Ubiquinone-8 => Pyruvate + Ubiquinol-8 in the cytosol. L-Lactate dehydrogenase (ubiquinone) (EC 1.1.2.3), encoded by ERR171260.contigs.RAST.CDS.1321 or ERR171260.contigs.RAST.CDS.384.
- L-lactate + Menaquinone 8 => Menaquinol 8 + Pyruvate in the cytosol. L-Lactate dehydrogenase (menaquinone) (EC 1.1.2.3), encoded by ERR171260.contigs.RAST.CDS.384 or ERR171260.contigs.RAST.CDS.1321.
- L-malate + NADP+ => CO2 + NADPH + Pyruvate in the cytosol. Malic Enzyme (NADP) (EC 1.1.1.40), encoded by ERR171260.contigs.RAST.CDS.4073.